Phosphatidylglycerol biosynthesis in Sinosuthora webbiana

Class: Phospholipid metabolism. Proteins placed by automatic annotation (unreviewed entries).

Sub-pathway: phosphatidylglycerol from CDP-diacylglycerol
Step 1 of 2: CDP-diacylglycerol--glycerol-3-phosphate 1-phosphatidyltransferase (EC 2.7.8.5). Genes: Pgs1 (SINWEB_R00997, A0A7K4UQB0)
  a CDP-1,2-diacyl-sn-glycerol + sn-glycerol 3-phosphate = a 1,2-diacyl-sn-glycero-3-phospho-(1'-sn-glycero-3'-phosphate) + CMP + H(+) [RHEA:12593]
